Oxidative phosphorylation in Nothoprocta ornata

Class: Energy metabolism. Proteins placed by automatic annotation (unreviewed entries).

Other members. Genes: Cox4i1 (NOTORN_R03615, A0A7K7AQM3), Cox5a (NOTORN_R00701, A0A7K7B5F0), Cox7b (NOTORN_R08136, A0A7K7B8L6), Cox6a1 (NOTORN_R08068, A0A7K7B8M8), Cox7c (NOTORN_R05954, A0A7K7B9M0)
